# One carbon pool by folate - Pantoea vagans C9-1
KEGG pathway pva00670
Organism: Pantoea vagans C9-1 (Prokaryotes > Bacteria > Enterobacteria > Pantoea)
Genes are placed on KEGG's reference pathway by orthology. The organism may not use every step.
Class: Metabolism > Metabolism of cofactors and vitamins

## Betaine biosynthesis, choline => betaine (module M00555, complete in this genome)
(1) Choline => Betaine aldehyde. Choline + Acceptor <=> Betaine aldehyde + Reduced acceptor (R01025, EC 1.1.99.1). Catalysed by choline dehydrogenase: betA (Pvag_1616).
(2) Betaine aldehyde => Betaine. Betaine aldehyde + NAD+ + H2O <=> Betaine + NADH + 2 H+ (R02565, EC 1.2.1.8). Catalysed by betaine-aldehyde dehydrogenase: betB (Pvag_1615). Alternatively: Betaine aldehyde + NADP+ + H2O <=> Betaine + NADPH + 2 H+ (R02566, EC 1.2.1.8). Catalysed by betaine-aldehyde dehydrogenase: betB.

## C1-unit interconversion, prokaryotes (module M00140, partly present)
(1) Tetrahydrofolate <=> 5,10-Methylenetetrahydrofolate. 5,10-Methylenetetrahydrofolate + Glycine + H2O <=> Tetrahydrofolate + L-Serine (R00945, EC 2.1.2.1). Catalysed by glycine hydroxymethyltransferase: glyA (Pvag_2298).
(2) 5,10-Methylenetetrahydrofolate <=> 5,10-Methenyltetrahydrofolate. 5,10-Methylenetetrahydrofolate + NADP+ <=> 5,10-Methenyltetrahydrofolate + NADPH (R01220, EC 1.5.1.5). Catalysed by methylenetetrahydrofolate dehydrogenase (NADP+) / methenyltetrahydrofolate cyclohydrolase: folD (Pvag_0441).
(3) 5,10-Methenyltetrahydrofolate <=> 10-Formyltetrahydrofolate. 5,10-Methenyltetrahydrofolate + H2O <=> 10-Formyltetrahydrofolate + H+ (R01655, EC 3.5.4.9). Catalysed by methylenetetrahydrofolate dehydrogenase (NADP+) / methenyltetrahydrofolate cyclohydrolase: folD.
(4) 10-Formyltetrahydrofolate <=> Tetrahydrofolate. Reaction R00943. No gene is listed for this step.

## Further reactions
- L-Methionine => S-Adenosyl-L-methionine. Orthophosphate + Diphosphate + S-Adenosyl-L-methionine <=> ATP + L-Methionine + H2O (R00177, EC 2.5.1.6). Catalysed by S-adenosylmethionine synthetase: metK (Pvag_2553).
- 5-Methyltetrahydrofolate <=> Tetrahydrofolate. 5-Methyltetrahydrofolate + L-Homocysteine <=> Tetrahydrofolate + L-Methionine (R00946, EC 2.1.1.13). Catalysed by 5-methyltetrahydrofolate--homocysteine methyltransferase: metH (Pvag_3492).
- Tetrahydrofolate <=> 5,10-Methylenetetrahydrofolate. [Protein]-S8-aminomethyldihydrolipoyllysine + Tetrahydrofolate <=> Dihydrolipoylprotein + 5,10-Methylenetetrahydrofolate + Ammonia (R04125, EC 2.1.2.10). Catalysed by glycine cleavage system T protein (aminomethyltransferase): gcvT (Pvag_2529).
- 5,10-Methylenetetrahydrofolate <=> Dihydrofolate. dUMP + 5,10-Methylenetetrahydrofolate <=> Dihydrofolate + dTMP (R02101, EC 2.1.1.45). Catalysed by thymidylate synthase: thyA (Pvag_2500).
- Dihydrofolate <=> Tetrahydrofolate. Tetrahydrofolate + NAD+ <=> Dihydrofolate + NADH + H+ (R00936, EC 1.5.1.3). Catalysed by dihydrofolate reductase: folA (Pvag_0087).
- Dihydrofolate <=> Tetrahydrofolate. Tetrahydrofolate + NADP+ <=> Dihydrofolate + NADPH + H+ (R00939, EC 1.5.1.3). Catalysed by dihydrofolate reductase: folA.
- 5,10-Methylenetetrahydrofolate => 5-Methyltetrahydrofolate. 5-Methyltetrahydrofolate + NAD+ <=> 5,10-Methylenetetrahydrofolate + NADH + H+ (R07168, EC 1.5.1.54). Catalysed by methylenetetrahydrofolate reductase (NADH): metF (Pvag_3137).
- 5,10-Methenyltetrahydrofolate => Folinic acid. Folinic acid <=> 5,10-Methenyltetrahydrofolate + H2O (R02300, EC 2.1.2.10). Catalysed by glycine cleavage system T protein (aminomethyltransferase): gcvT.
- Folinic acid => 5,10-Methenyltetrahydrofolate. ATP + Folinic acid + H+ <=> ADP + Orthophosphate + 5,10-Methenyltetrahydrofolate (R02301, EC 6.3.3.2). Catalysed by 5-formyltetrahydrofolate cyclo-ligase: ygfa1 (Pvag_2535).
- 5,10-Methenyltetrahydrofolate => Tetrahydrofolate. 5'-Phosphoribosylglycinamide + 5,10-Methenyltetrahydrofolate + H2O <=> 5'-Phosphoribosyl-N-formylglycinamide + Tetrahydrofolate (R04326, EC 2.1.2.2). Catalysed by phosphoribosylglycinamide formyltransferase 1: purN (Pvag_2254).
- 10-Formyltetrahydrofolate => Tetrahydrofolate. 10-Formyltetrahydrofolate + H2O <=> Formate + Tetrahydrofolate (R00944, EC 3.5.1.10). Catalysed by formyltetrahydrofolate deformylase: purU (Pvag_1540).
- 10-Formyltetrahydrofolate <=> Tetrahydrofolate. 10-Formyltetrahydrofolate + 5'-Phosphoribosylglycinamide <=> Tetrahydrofolate + 5'-Phosphoribosyl-N-formylglycinamide (R04325, EC 2.1.2.2). Catalysed by phosphoribosylglycinamide formyltransferase 1: purN.
- 10-Formyltetrahydrofolate <=> Tetrahydrofolate. 10-Formyltetrahydrofolate + 1-(5'-Phosphoribosyl)-5-amino-4-imidazolecarboxamide <=> Tetrahydrofolate + 1-(5'-Phosphoribosyl)-5-formamido-4-imidazolecarboxamide (R04560, EC 2.1.2.3). Catalysed by phosphoribosylaminoimidazolecarboxamide formyltransferase / IMP cyclohydrolase: purH (Pvag_3482).
- L-Homocysteine => L-Methionine. S-Methyl-L-methionine + L-Homocysteine <=> 2 L-Methionine (R11063, EC 2.1.1.10). Catalysed by homocysteine S-methyltransferase: mmuM (Pvag_2353).
- Folate => Tetrahydrofolate. Tetrahydrofolate + 2 NAD+ <=> Folate + 2 NADH + 2 H+ (R00937, EC 1.5.1.3). Catalysed by dihydrofolate reductase: folA.
- Folate => Tetrahydrofolate. Tetrahydrofolate + 2 NADP+ <=> Folate + 2 NADPH + 2 H+ (R00940, EC 1.5.1.3). Catalysed by dihydrofolate reductase: folA.
- Folate <=> Dihydrofolate. Dihydrofolate + NAD+ <=> Folate + NADH + H+ (R02235, EC 1.5.1.3). Catalysed by dihydrofolate reductase: folA.
- Folate <=> Dihydrofolate. Dihydrofolate + NADP+ <=> Folate + NADPH + H+ (R02236, EC 1.5.1.3). Catalysed by dihydrofolate reductase: folA.

## Other genes on the map
- gcvP (Pvag_2527): glycine dehydrogenase [K00281; EC 1.4.4.2]
- lpdA (Pvag_0149): dihydrolipoamide dehydrogenase [K00382; EC 1.8.1.4]
- gcvH (Pvag_2528): glycine cleavage system H protein [K02437]

## Modules complete in this genome
- Tetrahydrofolate biosynthesis, GTP => THF (M00126)
- Betaine biosynthesis, choline => betaine (M00555)
- Glycine cleavage system (M00621)
